MapMan bin: Chromatin organisation > post-translational histone modification > histone lysine methylation > class-I histone methyltransferase activities > PRC2 histone methylation complex > associated protein factors > PRC2-VRN-interacting factor (VIN3/VEL)
Species: Sequoiadendron giganteum
Database: MapMan bin assignment (PLAZA 5.0)
Identifier: 12.3.3.2.1.2.2
Parent bin: Chromatin organisation > post-translational histone modification > histone lysine methylation > class-I histone methyltransferase activities > PRC2 histone methylation complex > associated protein factors

Genes assigned to this bin (2):
- SEGI_01904
- SEGI_38331
